EMBL GEMs Listeria floridensis FSL S10 1187: Cell Envelope Biosynthesis
Organism: Listeria floridensis FSL S10 1187
37 reactions and 17 genes.
The model file names no subsystems; reactions are grouped by the subsystem or pathway that their identifiers have in BiGG, VMH, KEGG or MetaCyc, so a group may be only a fragment of its pathway.

reaction | equation | compartment | EC | gene rule | PMID
AACPS5: Acyl-[acyl-carrier-protein] synthetase  (n-C18:1) | Acyl carrier protein + ATP + Octadecenoate (n-C18:1) -> AMP + Cis-octadec-11-enoyl-[acyl-carrier protein] (n-C18:1) + Diphosphate | cytosol | - | - | -
AACPS6: Acyl-[acyl-carrier-protein] synthetase  (n-C18:0) | Acyl carrier protein + ATP + Octadecanoate (n-C18:0) -> AMP + Octadecanoyl-ACP (n-C18:0ACP) + Diphosphate | cytosol | 6.2.1.20 | - | -
AACPS7: Acyl-[acyl-carrier-protein] synthetase  (n-C12:0) | Acyl carrier protein + ATP + Dodecanoate (n-C12:0) -> AMP + Dodecanoyl-ACP (n-C12:0ACP) + Diphosphate | cytosol | 6.2.1. | - | -
ALAALAr: D-alanine-D-alanine ligase (reversible) | 2 D-Alanine + ATP <-> ADP + D-Alanyl-D-alanine + H+ + Phosphate | cytosol | 6.3.2.4 | WP_036097589.1 | -
UGMDDS: UDP-N-acetylmuramoyl-L-alanyl-D-glutamyl-meso-2,6-diaminopimeloyl-D-alanyl-D-alanine synthetase | D-Alanyl-D-alanine + ATP + UDP-N-acetylmuramoyl-L-alanyl-D-gamma-glutamyl-meso-2,6-diaminopimelate -> ADP + H+ + Phosphate + UDP-N-acetylmuramoyl-L-alanyl-D-glutamyl-meso-2,6-diaminopimeloyl-D-alanyl-D-alanine | cytosol | 6.3.2.10 | WP_036097591.1 | -
PAPPT3: Phospho-N-acetylmuramoyl-pentapeptide-transferase (meso-2,6-diaminopimelate) | Undecaprenyl phosphate + UDP-N-acetylmuramoyl-L-alanyl-D-glutamyl-meso-2,6-diaminopimeloyl-D-alanyl-D-alanine -> Undecaprenyl-diphospho-N-acetylmuramoyl-L-alanyl-D-glutamyl-meso-2,6-diaminopimeloyl-D-alanyl-D-alanine + UMP | cytosol | 2.7.8.13 | - | -
UAGPT3: UDP-N-acetylglucosamine-N-acetylmuramyl-(pentapeptide)pyrophosphoryl-undecaprenol N-acetylglucosamine transferase | UDP-N-acetyl-D-glucosamine + Undecaprenyl-diphospho-N-acetylmuramoyl-L-alanyl-D-glutamyl-meso-2,6-diaminopimeloyl-D-alanyl-D-alanine -> H+ + Undecaprenyl-diphospho-N-acetylmuramoyl-(N-acetylglucosamine)-L-ala-D-glu-meso-2,6-diaminopimeloyl-D-ala-D-ala + UDP | cytosol | 2.4.1.227 | WP_036097235.1 | -
FACOAE160: Fatty-acid-CoA thioesterase (hexadecanoate) | H2O + Palmitoyl-CoA (n-C16:0CoA) -> Coenzyme A + H+ + Hexadecanoate (n-C16:0) | cytosol | 3.1.2.22 | WP_036096639.1 | -
AACPS3: Acyl-[acyl-carrier-protein] synthetase  (n-C16:0) | Acyl carrier protein + ATP + Hexadecanoate (n-C16:0) -> AMP + Palmitoyl-ACP (n-C16:0ACP) + Diphosphate | cytosol | 6.2.1.20 | - | -
FACOAL120t2pp: Fatty-acid-CoA ligase (dodecanoate transport via vectoral Co-A coupling) | ATP [cytosol] + Coenzyme A [cytosol] + Dodecanoate (n-C12:0) [periplasm] + H+ [periplasm] -> AMP [cytosol] + Dodecanoyl-CoA (n-C12:0CoA) [cytosol] + H+ [cytosol] + Diphosphate [cytosol] | several | - | - | -
FACOAL140t2pp: Fatty-acid-CoA ligase (tetradecanoate transport via vectoral Co-A coupling) | ATP [cytosol] + Coenzyme A [cytosol] + H+ [periplasm] + Tetradecanoate (n-C14:0) [periplasm] -> AMP [cytosol] + H+ [cytosol] + Diphosphate [cytosol] + Tetradecanoyl-CoA (n-C14:0CoA) [cytosol] | several | - | - | -
FACOAE140: Fatty-acid-CoA thioesterase (tetradecanoate) | H2O + Tetradecanoyl-CoA (n-C14:0CoA) -> Coenzyme A + H+ + Tetradecanoate (n-C14:0) | cytosol | 3.1.2.2 | WP_036096639.1 | -
AACPS1: Acyl-[acyl-carrier-protein] synthetase (n-C14:0) | Acyl carrier protein + ATP + Tetradecanoate (n-C14:0) -> AMP + Myristoyl-ACP (n-C14:0ACP) + Diphosphate | cytosol | 6.2.1.20 | - | -
FACOAL141t2pp: Fatty-acid-CoA ligase (tetradecenoate transport via vectoral Co-A coupling) | ATP [cytosol] + Coenzyme A [cytosol] + H+ [periplasm] + Tetradecenoate (n-C14:1) [periplasm] -> AMP [cytosol] + H+ [cytosol] + Diphosphate [cytosol] + Tetradecenoyl-CoA (n-C14:1CoA) [cytosol] | several | - | - | -
FACOAE141: Fatty-acid-CoA thioesterase (tetradecenoate) | H2O + Tetradecenoyl-CoA (n-C14:1CoA) -> Coenzyme A + H+ + Tetradecenoate (n-C14:1) | cytosol | - | - | -
AACPS2: Acyl-[acyl-carrier-protein] synthetase  (n-C14:1) | Acyl carrier protein + ATP + Tetradecenoate (n-C14:1) -> AMP + Diphosphate + Cis-tetradec-7-enoyl-[acyl-carrier protein] (n-C14:1) | cytosol | 6.2.1.20 | - | -
FACOAL161t2pp: Fatty-acid-CoA ligase (hexadecenoate transport via vectoral Co-A coupling) | ATP [cytosol] + Coenzyme A [cytosol] + H+ [periplasm] + Hexadecenoate (n-C16:1) [periplasm] -> AMP [cytosol] + H+ [cytosol] + Hexadecenoyl-CoA (n-C16:1CoA) [cytosol] + Diphosphate [cytosol] | several | - | - | -
FACOAE161: Fatty-acid-CoA thioesterase (hexadecenoate) | H2O + Hexadecenoyl-CoA (n-C16:1CoA) -> Coenzyme A + H+ + Hexadecenoate (n-C16:1) | cytosol | - | WP_036096639.1 | -
AACPS4: Acyl-[acyl-carrier-protein] synthetase  (n-C16:1) | Acyl carrier protein + ATP + Hexadecenoate (n-C16:1) -> AMP + Cis-hexadec-9-enoyl-[acyl-carrier protein] (n-C16:1) + Diphosphate | cytosol | - | - | -
G1PACT: Glucosamine-1-phosphate N-acetyltransferase | Acetyl-CoA + D-Glucosamine 1-phosphate -> N-Acetyl-D-glucosamine 1-phosphate + Coenzyme A + H+ | cytosol | 2.3.1.157 | WP_036097882.1 | -
UAGDP: UDP-N-acetylglucosamine diphosphorylase | N-Acetyl-D-glucosamine 1-phosphate + H+ + UTP -> Diphosphate + UDP-N-acetyl-D-glucosamine | cytosol | 2.7.7.23 | WP_036097882.1 | -
UAGCVT: UDP-N-acetylglucosamine 1-carboxyvinyltransferase | Phosphoenolpyruvate + UDP-N-acetyl-D-glucosamine -> Phosphate + UDP-N-acetyl-3-O-(1-carboxyvinyl)-D-glucosamine | cytosol | 2.5.1.7 | WP_036096924.1 or WP_036096953.1 | -
UAPGR: UDP-N-acetylenolpyruvoylglucosamine reductase | H+ + Nicotinamide adenine dinucleotide phosphate - reduced + UDP-N-acetyl-3-O-(1-carboxyvinyl)-D-glucosamine -> Nicotinamide adenine dinucleotide phosphate + UDP-N-acetylmuramate | cytosol | 1.3.1.98 | WP_036096355.1 | -
UAMAS: UDP-N-acetylmuramoyl-L-alanine synthetase | L-Alanine + ATP + UDP-N-acetylmuramate -> ADP + H+ + Phosphate + UDP-N-acetylmuramoyl-L-alanine | cytosol | 6.3.2.8 | WP_036096464.1 | -
UAMAGS: UDP-N-acetylmuramoyl-L-alanyl-D-glutamate synthetase | ATP + D-Glutamate + UDP-N-acetylmuramoyl-L-alanine -> ADP + H+ + Phosphate + UDP-N-acetylmuramoyl-L-alanyl-D-glutamate | cytosol | 6.3.2.9 | WP_036097234.1 | -
UAAGDS: UDP-N-acetylmuramoyl-L-alanyl-D-glutamyl-meso-2,6-diaminopimelate synthetase | Meso-2,6-Diaminoheptanedioate + ATP + UDP-N-acetylmuramoyl-L-alanyl-D-glutamate -> ADP + H+ + Phosphate + UDP-N-acetylmuramoyl-L-alanyl-D-gamma-glutamyl-meso-2,6-diaminopimelate | cytosol | 6.3.2.13 | WP_036097258.1 | -
GALUi: UTP-glucose-1-phosphate uridylyltransferase (irreversible) | D-Glucose 1-phosphate + H+ + UTP -> Diphosphate + UDPglucose | cytosol | 2.7.7.9 | WP_051993637.1 | -
UDPGD: UDPglucose 6-dehydrogenase | H2O + 2 Nicotinamide adenine dinucleotide + UDPglucose -> 3 H+ + 2 Nicotinamide adenine dinucleotide - reduced + UDP-D-glucuronate | cytosol | 1.1.1.22 | WP_036097514.1 | -
GF6PTA: Glutamine-fructose-6-phosphate transaminase | D-Fructose 6-phosphate + L-Glutamine -> D-Glucosamine 6-phosphate + L-Glutamate | cytosol | 2.6.1.16 | WP_036097215.1 | -
PGAMT: Phosphoglucosamine mutase | D-Glucosamine 1-phosphate <-> D-Glucosamine 6-phosphate | cytosol | 5.4.2.10 | WP_036097213.1 | -
GLUR: Glutamate racemase | D-Glutamate <-> L-Glutamate | cytosol | 5.1.1.3 | WP_036098137.1 | -
MDDCP1ex: Murein D,D-carboxypeptidase (murein5px4p) (periplasm) | H2O + Two disacharide linked murein units, pentapeptide crosslinked tetrapeptide (A2pm->D-ala) (middle of chain) -> D-Alanine + Two disacharide linked murein units, tetrapeptide corsslinked tetrapeptide (A2pm->D-ala) (middle of chain) | extracellular space | 3.4.16.4 | WP_036097356.1 | -
MDDCP2ex: Murein D,D-carboxypeptidase (murein5px4px4p) (periplasm) | H2O + Three disacharide linked murein units (pentapeptide crosslinked tetrapeptide (A2pm->D-ala) tetrapeptide corsslinked tetrapeptide (A2pm->D-ala)) (middle of chain) -> D-Alanine + Three disacharide linked murein units (tetrapeptide crosslinked tetrapeptide (A2pm->D-ala) & tetrapeptide corsslinked tetrapeptide (A2pm->D-ala)) (middle of chain) | extracellular space | 3.4.16.4 | WP_036097356.1 | -
MDDCP3ex: Murein D,D-carboxypeptidase (murein5p5p) (periplasm) | H2O + Two linked disacharide pentapeptide murein units (uncrosslinked, middle of chain) -> D-Alanine + Two linked disacharide pentapeptide and tetrapeptide murein units (uncrosslinked, middle of chain) | extracellular space | 3.4.16.4 | WP_036097356.1 | -
MDDCP4ex: Murein D,D-carboxypeptidase (murein5p4p) (periplasm) | H2O + Two linked disacharide pentapeptide and tetrapeptide murein units (uncrosslinked, middle of chain) -> D-Alanine + Two linked disacharide tetrapeptide murein units (uncrosslinked, middle of chain) | extracellular space | 3.4.16.4 | WP_036097356.1 | -
MDDCP5ex: Murein D,D-carboxypeptidase (murein5p3p) (periplasm) | H2O + Two linked disacharide pentapeptide and tripeptide murein units (uncrosslinked, middle of chain) -> D-Alanine + Two linked disacharide tetrapeptide and tripeptide murein units (uncrosslinked, middle of chain) | extracellular space | 3.4.16.4 | WP_036097356.1 | -
UDCPPtexi: Undecaprenyl phosphate transport (external to cytoplasm) | Undecaprenyl phosphate [extracellular space] -> Undecaprenyl phosphate [cytosol] | several | - | - | -